A KEGG organism pathway
Organism: Sporomusa malonica (Prokaryotes > Bacteria > other Bacillota > Sporomusa)
Genes are placed on KEGG's reference pathway by orthology. The organism may not use every step.
Only part of this genome's gene assignments is listed here.

[Reactions]
- UDP-glucose => UDP-glucuronate. UDP-glucose + H2O + 2 NAD+ <=> UDP-glucuronate + 2 NADH + 2 H+ (R00286, EC 1.1.1.22). Catalysed by UDPglucose 6-dehydrogenase: ywqF (SMWOGL2_37470).
- 2,4-Bis(acetamido)-2,4,6-trideoxy-beta-L-altropyranose => Pseudaminic acid. 2,4-Bis(acetamido)-2,4,6-trideoxy-beta-L-altropyranose + Phosphoenolpyruvate + H2O <=> Pseudaminic acid + Orthophosphate (R09841, EC 2.5.1.97). Catalysed by pseudaminic acid synthase: pseI (SMWOGL2_37000).

Name of this pathway: O-Antigen nucleotide sugar biosynthesis - Sporomusa malonica
KEGG pathway smaw00541
Class: Metabolism > Glycan biosynthesis and metabolism
